Glyoxylate Metabolism in Deferrisoma camini S3R1
Subsystem of EMBL GEMs Deferrisoma camini S3R1, a genome-scale metabolic model of Deferrisoma camini S3R1. It holds 3 reactions and 1 gene.
The model file names no subsystems; reactions are grouped by the subsystem or pathway that their identifiers have in BiGG, VMH, KEGG or MetaCyc, so a group may be only a fragment of its pathway.

1. Glyoxalate carboligase (GLXCL), EC 4.1.1.47
   2 Glyoxylate + H+ => 2-Hydroxy-3-oxopropanoate + CO2  (cytosol)

2. Glycolate dehydrogenase (NAD) (GLYCLTDx), EC 1.1.1.79
   Glyoxylate + H+ + NADH => Glycolate + NAD+  (cytosol)
   Genes: WP_025321391.1

3. Glycolate dehydrogenase (NADP) (GLYCLTDy), EC 1.1.1.79
   Glyoxylate + H+ + NADPH => Glycolate + NADP+  (cytosol)
   Genes: WP_025321391.1